NAD phosphorylation and transhydrogenation in Roseitalea porphyridii
Subsystem of Roseitalea-porphyridii (paromita98/RECONSTRUCTION-OF-GENOME-SCALE-METABOLIC-MODEL), a genome-scale metabolic model of Roseitalea porphyridii. It holds 8 reactions and 3 genes.

1. ATP:NAD+ 2'-phosphotransferase, EC 2.7.1.23
   ATP + NAD → H+ + ADP + NADP  (cytosol)
   Genes: NZ_CP036532_1_1976783_1977478
   KEGG R00104; MetaNetX MNXR101882

2. NAD(P) transhydrogenase (periplasm), EC 7.1.1.1, 1.6.1.5
   NADH [cytosol] + NADP [cytosol] + 2 H+ [extracellular space] → 2 H+ [cytosol] + NAD [cytosol] + NADPH [cytosol]
   Genes: NZ_CP036532_1_3044050_3042686 and NZ_CP036532_1_3045664_3044570

3. NAD kinase (GTP), EC 2.7.1.23
   NAD + GTP → H+ + NADP + GDP  (cytosol)
   Genes: NZ_CP036532_1_1976783_1977478

4. NAD kinase (dATP), EC 2.7.1.23
   NAD + dATP → H+ + NADP + dADP  (cytosol)
   Genes: NZ_CP036532_1_1976783_1977478

5. NAD kinase (dGTP), EC 2.7.1.23
   NAD + dGTP → H+ + NADP + dGDP  (cytosol)
   Genes: NZ_CP036532_1_1976783_1977478

6. NAD kinase (dCTP), EC 2.7.1.23
   NAD + dCTP → H+ + NADP + dCDP  (cytosol)
   Genes: NZ_CP036532_1_1976783_1977478

7. NAD kinase (dTTP), EC 2.7.1.23
   NAD + TTP → H+ + NADP + dTDP  (cytosol)
   Genes: NZ_CP036532_1_1976783_1977478

8. TRANS-RXN0-277.cp, EC 7.1.1.1, 1.6.1.5
   NADH [cytosol] + NADP [cytosol] + H+ [extracellular space] → H+ [cytosol] + NAD [cytosol] + NADPH [cytosol]
   Genes: NZ_CP036532_1_3044050_3042686 and NZ_CP036532_1_3045664_3044570

Genes: NZ_CP036532_1_1976783_1977478, NZ_CP036532_1_3044050_3042686, NZ_CP036532_1_3045664_3044570